Organism: Vulcanisaeta distributa DSM 14429, genome GCF_000148385.1 (Crenarchaeota); 32 of 67 orthologous groups of one pathway present.

- MiaB, tRNA A37 methylthiotransferase MiaB (COG0621; EC 2.8.4.3): VDIS_RS08755 (WP_013336875.1, 452 aa)
  N(6)-dimethylallyladenosine(37) in tRNA + (sulfur carrier)-SH + AH2 + 2 S-adenosyl-L-methionine = 2-methylsulfanyl-N(6)-dimethylallyladenosine(37) in tRNA + (sulfur carrier)-H + 5'-deoxyadenosine + L-methionine + A + S-adenosyl-L-homocysteine + 2 H(+)
- TsaC, tRNA A37 threonylcarbamoyladenosine synthetase subunit TsaC/SUA5/YrdC (COG0009; EC 2.7.7.87): VDIS_RS08670 (WP_052885813.1, 360 aa)
  L-threonine + hydrogencarbonate + ATP = L-threonylcarbamoyladenylate + diphosphate + H2O
- TsaD, tRNA A37 threonylcarbamoyltransferase TsaD (COG0533; EC 2.3.1.234): VDIS_RS11990 (WP_013337526.1, 335 aa)
  L-threonylcarbamoyladenylate + adenosine(37) in tRNA = N(6)-L-threonylcarbamoyladenosine(37) in tRNA + AMP + H(+)
- Bud32, tRNA A37 threonylcarbamoyltransferase component Bud32 (COG3642): VDIS_RS09710 (WP_013337070.1, 223 aa)
- Trm11, tRNA G10 N-methylase Trm11 (COG1041; EC 2.1.1.214): VDIS_RS08955 (WP_245522498.1, 251 aa)
  guanosine(10) in tRNA + S-adenosyl-L-methionine = N(2)-methylguanosine(10) in tRNA + S-adenosyl-L-homocysteine + H(+)
- QueC, 7-cyano-7-deazaguanine synthase (queuosine biosynthesis) (COG0603; EC 6.3.4.20): VDIS_RS02865 (WP_013335710.1, 496 aa), VDIS_RS09295 (WP_013336985.1, 235 aa)
  7-carboxy-7-carbaguanine + NH4(+) + 2 ATP = 7-cyano-7-carbaguanine + 2 AMP + 2 diphosphate + 2 H(+)
- QueD, 6-pyruvoyl-tetrahydropterin synthase (COG0720; EC 4.1.2.50): VDIS_RS05055 (WP_245522574.1, 140 aa)
  7,8-dihydroneopterin 3'-triphosphate + H2O = 6-carboxy-5,6,7,8-tetrahydropterin + triphosphate + acetaldehyde + 2 H(+)
- QueE, 7-carboxy-7-deazaguanine synthase NrdG/QueE (COG0602; EC:4.3.99.3): VDIS_RS02870 (WP_013335711.1, 220 aa)
  6-carboxy-5,6,7,8-tetrahydropterin + H(+) = 7-carboxy-7-carbaguanine + NH4(+)
- QueFC, NADPH-dependent 7-cyano-7-deazaguanine reductase QueF, C-terminal domain (COG0780; EC 1.7.1.13): VDIS_RS09965 (WP_013337120.1, 117 aa)
  7-aminomethyl-7-carbaguanine + 2 NADP(+) = 7-cyano-7-carbaguanine + 2 NADPH + 3 H(+)
- CCA1, tRNA nucleotidyltransferase (CCA-adding enzyme) (COG1746; EC 2.7.7.72): VDIS_RS08970 (WP_013336916.1, 456 aa)
  a tRNA precursor + 2 CTP + ATP = a tRNA with a 3' CCA end + 3 diphosphate
- Cgi121, tRNA threonylcarbamoyladenosine modification (KEOPS) complex,  Cgi121 subunit (COG1617): VDIS_RS12470 (WP_013337622.1, 173 aa)
- Gcd14, tRNA A58 N-methylase Trm61 (COG2519; EC 2.1.1.220): VDIS_RS03935 (WP_013335913.1, 263 aa)
  adenosine(58) in tRNA + S-adenosyl-L-methionine = N(1)-methyladenosine(58) in tRNA + S-adenosyl-L-homocysteine + H(+)
- Pus10, tRNA U54 and U55 pseudouridine synthase Pus10 (COG1258; EC 5.4.99.25): VDIS_RS02645 (WP_013335666.1, 412 aa)
  uridine(55) in tRNA = pseudouridine(55) in tRNA
- SEN2, tRNA splicing endonuclease subunit SEN34 (COG1676; EC 4.6.1.16): VDIS_RS03050 (WP_245522554.1, 184 aa), VDIS_RS06965 (WP_013336528.1, 180 aa)
  pretRNA = a 3'-half-tRNA molecule with a 5'-OH end + a 5'-half-tRNA molecule with a 2',3'-cyclic phosphate end + an intron with a 2',3'-cyclic phosphate and a 5'-hydroxyl terminus
- Tan1, tRNA(Ser,Leu) C12 N-acetylase TAN1, contains THUMP domain (COG1818): VDIS_RS12480 (WP_052885962.1, 179 aa), VDIS_RS12525 (WP_013335141.1, 166 aa)
- Tgt, Queuine/archaeosine tRNA-ribosyltransferase (COG0343; EC 2.4.2.29): VDIS_RS00900 (WP_013335321.1, 615 aa), VDIS_RS00915 (WP_013335324.1, 304 aa), VDIS_RS04660 (WP_013336060.1, 321 aa), VDIS_RS09180 (WP_013336961.1, 548 aa)
  7-aminomethyl-7-carbaguanine + guanosine(34) in tRNA = 7-aminomethyl-7-carbaguanosine(34) in tRNA + guanine
- Thg1, tRNA(His) 5'-end guanylyltransferase (COG4021; EC 2.7.7.79): VDIS_RS05530 (WP_013336234.1, 239 aa)
  a 5'-end ribonucleotide-tRNA(His) + GTP + ATP + H2O = a 5'-end phospho-guanosine-ribonucleotide-tRNA(His) + AMP + 2 diphosphate + H(+)
- TiaS, tRNA(Ile2) C34 agmatinyltransferase TiaS (COG1571; EC 6.3.4.22): VDIS_RS09020 (WP_013336926.1, 422 aa)
  cytidine(34) in tRNA(Ile2) + agmatine + ATP + H2O = 2-agmatinylcytidine(34) in tRNA(Ile2) + AMP + 2 phosphate + 2 H(+)
- TilS, tRNA(Ile)-lysidine synthase TilS/MesJ or tRNA-C32 2-thiocytidine synthase TtcA (COG0037; EC 6.3.4.19;EC 2.8.1.-): VDIS_RS00230 (WP_013335187.1, 338 aa), VDIS_RS11140 (WP_013337358.1, 393 aa)
  cytidine(34) in tRNA(Ile2) + L-lysine + ATP = lysidine(34) in tRNA(Ile2) + AMP + diphosphate + H(+)
- TmcA, tRNA(Met) C34 N-acetyltransferase TmcA (COG1444; EC 2.3.1.193): VDIS_RS04755 (WP_013336080.1, 799 aa)
  cytidine(34) in elongator tRNA(Met) + acetyl-CoA + ATP + H2O = N(4)-acetylcytidine(34) in elongator tRNA(Met) + ADP + phosphate + CoA + H(+)
- Trm4, tRNA-C34 or C48 C5-methylase Trm4/Trm9 (COG0144; EC:2.1.1.229;EC 2.1.1.-): VDIS_RS10410 (WP_245522512.1, 400 aa)
  5-(carboxymethyl)uridine(34) in tRNA + S-adenosyl-L-methionine = 5-(2-methoxy-2-oxoethyl)uridine(34) in tRNA + S-adenosyl-L-homocysteine
- Trm5, tRNA-G37 N-methylase Trm5 (COG2520; EC 2.1.1.228): VDIS_RS00210 (WP_013335183.1, 281 aa), VDIS_RS02235 (WP_013335584.1, 275 aa)
  guanosine(37) in tRNA + S-adenosyl-L-methionine = N(1)-methylguanosine(37) in tRNA + S-adenosyl-L-homocysteine + H(+)
- Dcm, tRNA-C38 C5-methylase DNMT2/TRDMT1 (COG0270; EC 2.1.1.204): VDIS_RS08070 (WP_013336743.1, 321 aa)
  cytidine(38) in tRNA + S-adenosyl-L-methionine = 5-methylcytidine(38) in tRNA + S-adenosyl-L-homocysteine + H(+)
- TrmO, tRNA (Thr-GGU) A37 N6-methylase (COG1720; EC 2.1.1.-): VDIS_RS06650 (WP_245522593.1, 160 aa), VDIS_RS07120 (WP_013336558.1, 168 aa)
- Trm1, tRNA-G26 N,N-dimethylase Trm1 (COG1867; EC 2.1.1.216): VDIS_RS01500 (WP_013335439.1, 386 aa)
  guanosine(26) in tRNA + 2 S-adenosyl-L-methionine = N(2)-dimethylguanosine(26) in tRNA + 2 S-adenosyl-L-homocysteine + 2 H(+)
- Trm10, tRNA (A,G)9-N-methylase TRM10 (COG2419; EC 2.1.1.218): VDIS_RS03575 (WP_013335845.1, 355 aa)
  adenosine(9) in tRNA + S-adenosyl-L-methionine = N(1)-methyladenosine(9) in tRNA + S-adenosyl-L-homocysteine + H(+)
- Trm14, tRNA-G6 N2-methylase Trm14 (COG0116; EC 2.1.1.256): VDIS_RS00030 (WP_013335147.1, 350 aa)
  guanosine(6) in tRNA + S-adenosyl-L-methionine = N(2)-methylguanosine(6) in tRNA + S-adenosyl-L-homocysteine + H(+)
- TruA, tRNA-U38,U39,U40 pseudouridine synthase TruA (COG0101; EC 5.4.99.12): VDIS_RS06100 (WP_013336354.1, 272 aa)
  uridine(38/39/40) in tRNA = pseudouridine(38/39/40) in tRNA
- TruB, tRNA-U55 pseudouridine synthase TruB (COG0130; EC 5.4.99.25): VDIS_RS09320 (WP_013336990.1, 351 aa)
  uridine(55) in tRNA = pseudouridine(55) in tRNA
- TruD, tRNA(Glu) U13 pseudouridine synthase TruD (COG0585; EC 5.4.99.27): VDIS_RS10975 (WP_013337324.1, 449 aa)
  uridine(13) in tRNA = pseudouridine(13) in tRNA
- Tyw1, Wyosine [tRNA(Phe)-imidazoG37] synthetase (COG0731; EC 4.1.3.44): VDIS_RS06645 (WP_013336465.1, 364 aa), VDIS_RS06905 (WP_013336515.1, 310 aa)
  N(1)-methylguanosine(37) in tRNA(Phe) + pyruvate + S-adenosyl-L-methionine = 4-demethylwyosine(37) in tRNA(Phe) + 5'-deoxyadenosine + L-methionine + CO2 + H2O
- Tyw3, tRNA(Phe) wybutosine-synthesizing methylase Tyw3 (COG1590; EC 2.1.1.282): VDIS_RS09485 (WP_013337024.1, 230 aa)
  4-demethyl-7-[(3S)-3-amino-3-carboxypropyl]wyosine(37) in tRNA(Phe) + S-adenosyl-L-methionine = 7-[(3S)-3-amino-3-carboxypropyl]wyosine(37) in tRNA(Phe) + S-adenosyl-L-homocysteine + H(+)
Not found in this genome: DusA (COG0042), MiaA (COG0324), MiaE (COG4445), TsaB (COG1214), TsaE (COG0802), TcdA (COG1179), Pcc1 (COG2892), TrmB (COG0220), TrmD (COG0336), MnmA (COG0482), MnmC (COG4121), MnmE (COG0486), MnmG (COG0445), PcnB (COG0617), QueA (COG0809), QueG (COG1600), SelU (COG2603), SpoU (COG0566), TadA (COG0590), RluF (COG1187), TmcAL (COG1323), Trl1 (COG5324), Trm7 (COG0293), TrmA (COG2265), TrmFO (COG1206), TrmJ (COG0565), CmoB (COG0500), CmoM (COG2227), TapT (COG1187), TrmK (COG2384), TrmL (COG0219), TrmN6 (COG4123), TrmR (COG4122), TrmY (COG1901),  (COG2117)

Pathway or system: tRNA modification.
